L-methionine biosynthesis via de novo pathway in Setophaga kirtlandii

Class: Amino-acid biosynthesis. Proteins placed by automatic annotation (unreviewed entries).

Sub-pathway: L-methionine from L-homocysteine (MetH route)
Step 1 of 1: methionine synthase (EC 2.1.1.13). Genes: Mtr_1 (SETKIR_R09560, A0A7L0QMF3)
  (6S)-5-methyl-5,6,7,8-tetrahydrofolate + L-homocysteine = (6S)-5,6,7,8-tetrahydrofolate + L-methionine [RHEA:11172]

Not placed at a step:
Other members. Genes: Bhmt (SETKIR_R02843, A0A7L0R5I0)
